Organism: Triticum dicoccoides
Source: MapMan bin assignment (PLAZA 5.0)

Genes assigned to this bin (28):
- LOC119289674 (very-long-chain 3-oxoacyl-CoA reductase-like protein At1g24470)
- LOC119332537 (very-long-chain 3-oxoacyl-CoA reductase 1-like)
- LOC119341147 (very-long-chain 3-oxoacyl-CoA reductase 1-like)
- LOC119352090 (very-long-chain 3-oxoacyl-CoA reductase 1-like)
- LOC119359631 (very-long-chain 3-oxoacyl-CoA reductase 1-like)
- LOC119361260 (very-long-chain 3-oxoacyl-CoA reductase 1-like)
- TRIDC1AG025690
- TRIDC1BG031330
- TRIDC2AG049690
- TRIDC2BG052540
- TRIDC2BG052570
- TRIDC3AG064190
- TRIDC3BG072220
- TRIDC4AG012340
- TRIDC4AG060800
- TRIDC4AG064730
- TRIDC4AG070260
- TRIDC4BG038010
- TRIDC5AG040720
- TRIDC5BG044470
- TRIDC6AG032940
- TRIDC6BG039200
- TRIDC7AG001240
- TRIDC7AG011060
- TRIDC7AG027800
- TRIDC7AG027830
- TRIDC7BG001690
- TRIDC7BG018680

MapMan bin: Lipid metabolism > fatty acid biosynthesis > endoplasmic reticulum-localized fatty acid elongase (FAE) system > fatty acid elongation complex > 3-ketoacyl-CoA reductase (KCR)
Identifier: 5.1.6.1.1
Parent bin: Lipid metabolism > fatty acid biosynthesis > endoplasmic reticulum-localized fatty acid elongase (FAE) system > fatty acid elongation complex
